Clusters of the STRING functional association network
Organism: Solanum tuberosum

Mixed, incl. Ethylene insensitive 3, and Ethylene-responsive transcription factor: M0ZGG1_SOLTU, PYL8, M0ZLJ3_SOLTU, M0ZT63_SOLTU, M0ZT66_SOLTU, M0ZW44_SOLTU, M0ZW45_SOLTU, M0ZX72_SOLTU, M0ZYN4_SOLTU, M1A4Z2_SOLTU, M1A5I7_SOLTU, M1A5I9_SOLTU, M1A695_SOLTU, M1AC07_SOLTU, M1ADQ0_SOLTU, M1AGS4_SOLTU, M1AJJ4_SOLTU, M1ANG6_SOLTU, M1AV05_SOLTU, M1AZ68_SOLTU, M1AZT3_SOLTU, M1B0S3_SOLTU, M1B0S4_SOLTU, M1B1D0_SOLTU, M1B1F3_SOLTU, M1B284_SOLTU, M1B2S7_SOLTU, M1B4B5_SOLTU, M1B5Y7_SOLTU, M1B622_SOLTU, M1BAQ4_SOLTU, M1BG39_SOLTU, M1BJ83_SOLTU, M1BPA8_SOLTU, M1BQ14_SOLTU, M1BUH2_SOLTU, M1BXD0_SOLTU, M1BXY5_SOLTU, M1BY00_SOLTU, M1C3Q2_SOLTU, M1C6B7_SOLTU, M1CMM3_SOLTU, M1CV60_SOLTU, M1CXJ8_SOLTU, M1D016_SOLTU, M1D1V3_SOLTU, M1D6G2_SOLTU, M1D7K6_SOLTU, M1DNA0_SOLTU, M1DPH8_SOLTU, M1DWH8_SOLTU
Mixed, incl. Ethylene insensitive 3, and Ethylene-responsive transcription factor: M0ZGG1_SOLTU, PYL8, M0ZT63_SOLTU, M0ZT66_SOLTU, M0ZW44_SOLTU, M0ZW45_SOLTU, M0ZX72_SOLTU, M1A4Z2_SOLTU, M1A5I7_SOLTU, M1A5I9_SOLTU, M1AC07_SOLTU, M1AGS4_SOLTU, M1AJJ4_SOLTU, M1ANG6_SOLTU, M1AV05_SOLTU, M1AZ68_SOLTU, M1AZT3_SOLTU, M1B0S3_SOLTU, M1B0S4_SOLTU, M1B1F3_SOLTU, M1B284_SOLTU, M1B2S7_SOLTU, M1B4B5_SOLTU, M1B5Y7_SOLTU, M1B622_SOLTU, M1BAQ4_SOLTU, M1BG39_SOLTU, M1BJ83_SOLTU, M1BUH2_SOLTU, M1BXD0_SOLTU, M1BXY5_SOLTU, M1BY00_SOLTU, M1C3Q2_SOLTU, M1C6B7_SOLTU, M1CMM3_SOLTU, M1CV60_SOLTU, M1CXJ8_SOLTU, M1D016_SOLTU, M1D1V3_SOLTU, M1D7K6_SOLTU, M1DNA0_SOLTU, M1DPH8_SOLTU, M1DWH8_SOLTU
Ethylene insensitive 3, and Ethylene-responsive transcription factor: PYL8, M0ZT63_SOLTU, M1A5I7_SOLTU, M1A5I9_SOLTU, M1AGS4_SOLTU, M1ANG6_SOLTU, M1AV05_SOLTU, M1AZT3_SOLTU, M1B0S3_SOLTU, M1B0S4_SOLTU, M1B1F3_SOLTU, M1B284_SOLTU, M1B4B5_SOLTU, M1B5Y7_SOLTU, M1B622_SOLTU, M1BAQ4_SOLTU, M1BG39_SOLTU, M1BJ83_SOLTU, M1BUH2_SOLTU, M1BXD0_SOLTU, M1BXY5_SOLTU, M1BY00_SOLTU, M1C6B7_SOLTU, M1CMM3_SOLTU, M1CXJ8_SOLTU, M1D016_SOLTU, M1D1V3_SOLTU, M1DNA0_SOLTU, M1DPH8_SOLTU, M1DWH8_SOLTU
Ethylene insensitive 3, and Ethylene-responsive transcription factor: PYL8, M0ZT63_SOLTU, M1A5I7_SOLTU, M1A5I9_SOLTU, M1AGS4_SOLTU, M1ANG6_SOLTU, M1B0S3_SOLTU, M1B0S4_SOLTU, M1B1F3_SOLTU, M1B284_SOLTU, M1B4B5_SOLTU, M1B5Y7_SOLTU, M1B622_SOLTU, M1BAQ4_SOLTU, M1BG39_SOLTU, M1BUH2_SOLTU, M1BXD0_SOLTU, M1BY00_SOLTU, M1C6B7_SOLTU, M1CMM3_SOLTU, M1CXJ8_SOLTU, M1D1V3_SOLTU, M1DNA0_SOLTU, M1DPH8_SOLTU, M1DWH8_SOLTU
Ethylene insensitive 3, and Regulation of phosphorelay signal transduction system: PYL8, M0ZT63_SOLTU, M1A5I7_SOLTU, M1A5I9_SOLTU, M1AGS4_SOLTU, M1ANG6_SOLTU, M1B0S4_SOLTU, M1B1F3_SOLTU, M1B284_SOLTU, M1B4B5_SOLTU, M1B5Y7_SOLTU, M1BAQ4_SOLTU, M1BG39_SOLTU, M1BUH2_SOLTU, M1BXD0_SOLTU, M1BY00_SOLTU, M1CMM3_SOLTU, M1CXJ8_SOLTU, M1D1V3_SOLTU, M1DNA0_SOLTU
Mixed, incl. Ethylene insensitive 3, and Leucine-rich repeat - CC (cysteine-containing) subfamily: M0ZT63_SOLTU, M1A5I7_SOLTU, M1A5I9_SOLTU, M1AGS4_SOLTU, M1ANG6_SOLTU, M1B5Y7_SOLTU, M1BAQ4_SOLTU, M1BG39_SOLTU, M1BY00_SOLTU, M1CMM3_SOLTU, M1D1V3_SOLTU, M1DNA0_SOLTU
Ethylene insensitive 3, and Leucine-rich repeat - CC (cysteine-containing) subfamily: M0ZT63_SOLTU, M1A5I7_SOLTU, M1A5I9_SOLTU, M1BAQ4_SOLTU, M1BY00_SOLTU, M1D1V3_SOLTU
Cellular response to sulfate starvation, and Polyketide cyclase / dehydrase and lipid transport: PYL8, M1B284_SOLTU, M1B4B5_SOLTU, M1BXD0_SOLTU, M1CXJ8_SOLTU
Mixed, incl. Response to UV-C, and Ethylene insensitive 3: M1AV05_SOLTU, M1AZT3_SOLTU, M1BJ83_SOLTU, M1BXY5_SOLTU, M1D016_SOLTU
Exosome (RNase complex), and rRNA-processing arch domain: M0ZGZ8_SOLTU, M0ZK07_SOLTU, M0ZWV1_SOLTU, M0ZYX0_SOLTU, M1A4P6_SOLTU, M1A8P2_SOLTU, M1AH72_SOLTU, M1AXN1_SOLTU, M1B2J7_SOLTU, M1B5Y9_SOLTU, M1BTK7_SOLTU, M1BUV6_SOLTU, M1BVC8_SOLTU, M1BVM8_SOLTU, M1C6U0_SOLTU, M1CKX6_SOLTU, M1CST6_SOLTU, M1CSV0_SOLTU, M1DQJ6_SOLTU, Q2PYX7_SOLTU
Mixed, incl. Jasmonoyl-valine synthetase activity, and Gibberellin regulated protein: M0ZGG1_SOLTU, M0ZW44_SOLTU, M0ZW45_SOLTU, M0ZX72_SOLTU, M1A4Z2_SOLTU, M1AC07_SOLTU, M1AJJ4_SOLTU, M1AZ68_SOLTU, M1B2S7_SOLTU, M1C3Q2_SOLTU, M1CV60_SOLTU, M1D7K6_SOLTU
Ethylene-responsive protein kinase Le-CTR1, and Cellulose synthase: M0ZW44_SOLTU, M1A4Z2_SOLTU, M1AJJ4_SOLTU, M1AZ68_SOLTU, M1C3Q2_SOLTU
Staygreen protein, and No apical meristem (NAM) protein: M0ZLJ3_SOLTU, M0ZYN4_SOLTU, M1A695_SOLTU, M1B1D0_SOLTU, M1BQ14_SOLTU, M1D6G2_SOLTU
Exosome (RNase complex): M0ZGZ8_SOLTU, M0ZK07_SOLTU, M0ZWV1_SOLTU, M0ZYX0_SOLTU, M1A4P6_SOLTU, M1AH72_SOLTU, M1AXN1_SOLTU, M1BVC8_SOLTU, M1BVM8_SOLTU, M1C6U0_SOLTU, M1CKX6_SOLTU, M1CST6_SOLTU, M1CSV0_SOLTU, M1DQJ6_SOLTU, Q2PYX7_SOLTU
Nuclear RNA surveillance, and Sas10/Utp3/C1D: M0ZWV1_SOLTU, M0ZYX0_SOLTU, M1AXN1_SOLTU, M1BVM8_SOLTU, M1CST6_SOLTU, M1CSV0_SOLTU
Mixed, incl. Proline-rich receptor-like protein kinase PERK1-13-like, and Enzyme-linked receptor protein signaling pathway: M0ZG87_SOLTU, M0ZHR3_SOLTU, M0ZJG1_SOLTU, M0ZL95_SOLTU, M0ZRH7_SOLTU, M0ZT78_SOLTU, M0ZT80_SOLTU, M0ZVK1_SOLTU, M0ZVQ4_SOLTU, M0ZWC5_SOLTU, M0ZZ42_SOLTU, M1A4Q1_SOLTU, M1A686_SOLTU, M1A6P0_SOLTU, M1A8R4_SOLTU, M1AFE1_SOLTU, M1AMM3_SOLTU, M1AZD6_SOLTU, M1B212_SOLTU, M1B5N0_SOLTU, M1B727_SOLTU, M1B7H9_SOLTU, M1B7N5_SOLTU, M1B851_SOLTU, M1B8V7_SOLTU, M1B952_SOLTU, M1BFK6_SOLTU, M1BRJ7_SOLTU, M1BT95_SOLTU, M1C0K4_SOLTU, M1CAB1_SOLTU, M1CE33_SOLTU, M1CJ61_SOLTU, M1CJ62_SOLTU, M1CJG5_SOLTU, M1CL65_SOLTU, M1CPC1_SOLTU, M1CPK5_SOLTU, M1D042_SOLTU, M1D049_SOLTU, M1D195_SOLTU, M1D7D1_SOLTU, M1DLM2_SOLTU, M1DW58_SOLTU
Mixed, incl. Proline-rich receptor-like protein kinase PERK1-13-like, and Enzyme-linked receptor protein signaling pathway: M0ZG87_SOLTU, M0ZHR3_SOLTU, M0ZRH7_SOLTU, M0ZT78_SOLTU, M1A8R4_SOLTU, M1AFE1_SOLTU, M1AMM3_SOLTU, M1B5N0_SOLTU, M1B727_SOLTU, M1B7N5_SOLTU, M1B952_SOLTU, M1BFK6_SOLTU, M1BT95_SOLTU, M1CAB1_SOLTU, M1CJ61_SOLTU, M1CJ62_SOLTU, M1CJG5_SOLTU, M1CL65_SOLTU, M1CPK5_SOLTU, M1D042_SOLTU, M1D049_SOLTU, M1D195_SOLTU, M1D7D1_SOLTU, M1DW58_SOLTU
Mixed, incl. Proline-rich receptor-like protein kinase PERK1-13-like, and Enzyme-linked receptor protein signaling pathway: M0ZRH7_SOLTU, M0ZT78_SOLTU, M1AFE1_SOLTU, M1B5N0_SOLTU, M1B727_SOLTU, M1B7N5_SOLTU, M1CJ61_SOLTU, M1CJ62_SOLTU, M1CPK5_SOLTU, M1D049_SOLTU, M1D195_SOLTU
Mixed, incl. Receptor-like cytosolic serine/threonine-protein kinase RBK1/2/STUNTED, and Proline-rich receptor-like protein kinase PERK1-13-like: M0ZT78_SOLTU, M1B727_SOLTU, M1B7N5_SOLTU, M1CJ62_SOLTU, M1CPK5_SOLTU, M1D195_SOLTU
Mixed, incl. Proline-rich receptor-like protein kinase PERK1-13-like, and EGF domain: M0ZG87_SOLTU, M0ZHR3_SOLTU, M1AMM3_SOLTU, M1B952_SOLTU, M1BFK6_SOLTU, M1BT95_SOLTU, M1CAB1_SOLTU, M1CJG5_SOLTU, M1CL65_SOLTU, M1D042_SOLTU, M1D7D1_SOLTU
Mixed, incl. EGF domain, and Proline-rich receptor-like protein kinase PERK1-13-like: M0ZG87_SOLTU, M1AMM3_SOLTU, M1B952_SOLTU, M1BFK6_SOLTU, M1CAB1_SOLTU, M1D7D1_SOLTU
Mixed, incl. MAP kinase activity, and LEAF RUST 10 DISEASE-RESISTANCE LOCUS RECEPTOR-LIKE PROTEIN KINASE-like 1.1/1.2/1.3/1.4/1.5: M0ZJG1_SOLTU, M0ZL95_SOLTU, M0ZT80_SOLTU, M0ZVK1_SOLTU, M0ZVQ4_SOLTU, M0ZWC5_SOLTU, M0ZZ42_SOLTU, M1A4Q1_SOLTU, M1A686_SOLTU, M1A6P0_SOLTU, M1AZD6_SOLTU, M1B212_SOLTU, M1B7H9_SOLTU, M1B851_SOLTU, M1B8V7_SOLTU, M1BRJ7_SOLTU, M1C0K4_SOLTU, M1CE33_SOLTU, M1CPC1_SOLTU, M1DLM2_SOLTU
Mixed, incl. MAP kinase activity, and Receptor-like cytosolic serine/threonine-protein kinase RBK1/2/STUNTED: M0ZT80_SOLTU, M0ZVK1_SOLTU, M0ZWC5_SOLTU, M1A686_SOLTU, M1A6P0_SOLTU, M1B212_SOLTU, M1B7H9_SOLTU, M1B851_SOLTU, M1C0K4_SOLTU, M1CPC1_SOLTU, M1DLM2_SOLTU
MAP kinase activity, and Protein kinase binding: M0ZVK1_SOLTU, M0ZWC5_SOLTU, M1B851_SOLTU, M1C0K4_SOLTU, M1DLM2_SOLTU
Mixed, incl. LEAF RUST 10 DISEASE-RESISTANCE LOCUS RECEPTOR-LIKE PROTEIN KINASE-like 1.1/1.2/1.3/1.4/1.5, and Calcium-dependent protein kinase activity: M0ZJG1_SOLTU, M0ZL95_SOLTU, M1AZD6_SOLTU, M1B8V7_SOLTU, M1CE33_SOLTU
Mixed, incl. LEAF RUST 10 DISEASE-RESISTANCE LOCUS RECEPTOR-LIKE PROTEIN KINASE-like 1.1/1.2/1.3/1.4/1.5, and MAP kinase kinase kinase activity: M0ZT76_SOLTU, M0ZWV8_SOLTU, M0ZZ89_SOLTU, M1A224_SOLTU, M1A4P9_SOLTU, M1A4Q2_SOLTU, M1A5U9_SOLTU, M1A5Y6_SOLTU, M1AE15_SOLTU, M1AJY7_SOLTU, M1ART4_SOLTU, PPCK1b, PPCK1a, M1AUT0_SOLTU, M1AV25_SOLTU, M1B4D0_SOLTU, M1B639_SOLTU, M1B7I0_SOLTU, M1B7N7_SOLTU, M1B903_SOLTU, M1BAC8_SOLTU, M1BAM6_SOLTU, M1BF62_SOLTU, M1BFH8_SOLTU, M1BFH9_SOLTU, M1BGC6_SOLTU, M1C4W5_SOLTU, M1C6F2_SOLTU, M1C7V4_SOLTU, M1C8E7_SOLTU, M1C8E9_SOLTU, M1CBD8_SOLTU, M1CGY3_SOLTU, M1CW03_SOLTU, M1CWA4_SOLTU, M1CYF5_SOLTU, M1D046_SOLTU, M1DPR2_SOLTU, M1E060_SOLTU
Mixed, incl. LEAF RUST 10 DISEASE-RESISTANCE LOCUS RECEPTOR-LIKE PROTEIN KINASE-like 1.1/1.2/1.3/1.4/1.5, and MAP kinase kinase kinase activity: M0ZT76_SOLTU, M1A224_SOLTU, M1A4P9_SOLTU, M1A4Q2_SOLTU, M1A5U9_SOLTU, M1AE15_SOLTU, M1AJY7_SOLTU, M1ART4_SOLTU, M1AV25_SOLTU, M1B639_SOLTU, M1B7I0_SOLTU, M1B7N7_SOLTU, M1B903_SOLTU, M1BAC8_SOLTU, M1BAM6_SOLTU, M1BFH8_SOLTU, M1BFH9_SOLTU, M1C4W5_SOLTU, M1C7V4_SOLTU, M1C8E7_SOLTU, M1C8E9_SOLTU, M1CGY3_SOLTU, M1CW03_SOLTU, M1CWA4_SOLTU, M1CYF5_SOLTU, M1D046_SOLTU, M1DPR2_SOLTU, M1E060_SOLTU
Mixed, incl. LEAF RUST 10 DISEASE-RESISTANCE LOCUS RECEPTOR-LIKE PROTEIN KINASE-like 1.1/1.2/1.3/1.4/1.5, and Receptor-like kinase WAK-like: M0ZT76_SOLTU, M1A4P9_SOLTU, M1A4Q2_SOLTU, M1A5U9_SOLTU, M1AJY7_SOLTU, M1AV25_SOLTU, M1BAC8_SOLTU, M1BAM6_SOLTU, M1BFH8_SOLTU, M1BFH9_SOLTU, M1C4W5_SOLTU, M1C8E9_SOLTU, M1CGY3_SOLTU, M1CW03_SOLTU, M1CWA4_SOLTU, M1CYF5_SOLTU, M1D046_SOLTU, M1DPR2_SOLTU, M1E060_SOLTU
Mixed, incl. LEAF RUST 10 DISEASE-RESISTANCE LOCUS RECEPTOR-LIKE PROTEIN KINASE-like 1.1/1.2/1.3/1.4/1.5, and Receptor-like kinase WAK-like: M0ZT76_SOLTU, M1A5U9_SOLTU, M1AJY7_SOLTU, M1AV25_SOLTU, M1BAC8_SOLTU, M1C4W5_SOLTU, M1C8E9_SOLTU, M1CGY3_SOLTU, M1CW03_SOLTU, M1CYF5_SOLTU, M1D046_SOLTU, M1DPR2_SOLTU
Mixed, incl. LEAF RUST 10 DISEASE-RESISTANCE LOCUS RECEPTOR-LIKE PROTEIN KINASE-like 1.1/1.2/1.3/1.4/1.5, and Receptor-like kinase WAK-like: M0ZT76_SOLTU, M1A5U9_SOLTU, M1C8E9_SOLTU, M1CW03_SOLTU, M1CYF5_SOLTU, M1DPR2_SOLTU
Mixed, incl. LEAF RUST 10 DISEASE-RESISTANCE LOCUS RECEPTOR-LIKE PROTEIN KINASE-like 1.1/1.2/1.3/1.4/1.5, and PB1 domain: M1A4P9_SOLTU, M1BAM6_SOLTU, M1BFH8_SOLTU, M1BFH9_SOLTU, M1CWA4_SOLTU, M1E060_SOLTU
Mixed, incl. NAF/FISL domain, and Receptor-like kinase WAK-like: M1ART4_SOLTU, M1B7I0_SOLTU, M1B7N7_SOLTU, M1C7V4_SOLTU, M1C8E7_SOLTU
Nuclear-transcribed mRNA catabolic process, exonucleolytic, 3-5: M0ZK07_SOLTU, M1A4P6_SOLTU, M1BVC8_SOLTU, M1DQJ6_SOLTU, Q2PYX7_SOLTU
Mixed, incl. Response to cycloheximide, and Pattern recognition receptor signaling pathway: M0ZWV8_SOLTU, M0ZZ89_SOLTU, M1A5Y6_SOLTU, PPCK1b, PPCK1a, M1AUT0_SOLTU, M1B4D0_SOLTU, M1BF62_SOLTU, M1BGC6_SOLTU, M1C6F2_SOLTU, M1CBD8_SOLTU
Response to cycloheximide, and Pattern recognition receptor signaling pathway: PPCK1b, PPCK1a, M1BF62_SOLTU, M1C6F2_SOLTU, M1CBD8_SOLTU
Receptor-like cytosolic serine/threonine-protein kinase RBK1/2/STUNTED, and Cell surface receptor signaling pathway: M0ZWV8_SOLTU, M0ZZ89_SOLTU, M1AUT0_SOLTU, M1B4D0_SOLTU, M1BGC6_SOLTU
Mixed, incl. Wall-associated receptor kinase, galacturonan-binding domain, and PAN-like domain: M0ZNI3_SOLTU, M0ZZ83_SOLTU, M1A4E2_SOLTU, M1A7Y6_SOLTU, M1A853_SOLTU, M1AFZ1_SOLTU, M1AKZ5_SOLTU, M1AMU0_SOLTU, M1ANN4_SOLTU, M1AR70_SOLTU, M1AVS7_SOLTU, M1B0H6_SOLTU, M1BAN6_SOLTU, M1BIA2_SOLTU, M1BT96_SOLTU, M1C5B9_SOLTU, M1CGV2_SOLTU, M1CGZ5_SOLTU, M1CH47_SOLTU, M1CM71_SOLTU, M1CR37_SOLTU, M1CRS2_SOLTU, M1D032_SOLTU, M1D045_SOLTU, M1D050_SOLTU, M1D0X4_SOLTU, M1D722_SOLTU, M1DGM0_SOLTU, M1DKV7_SOLTU, M1DPR0_SOLTU
Mixed, incl. Wall-associated receptor kinase, galacturonan-binding domain, and Legume lectin, beta chain, Mn/Ca-binding site: M0ZZ83_SOLTU, M1A4E2_SOLTU, M1A7Y6_SOLTU, M1AFZ1_SOLTU, M1ANN4_SOLTU, M1AVS7_SOLTU, M1B0H6_SOLTU, M1BAN6_SOLTU, M1BIA2_SOLTU, M1C5B9_SOLTU, M1CH47_SOLTU, M1CM71_SOLTU, M1CR37_SOLTU, M1CRS2_SOLTU, M1D032_SOLTU, M1D045_SOLTU, M1D0X4_SOLTU, M1D722_SOLTU, M1DGM0_SOLTU, M1DKV7_SOLTU, M1DPR0_SOLTU
Mixed, incl. Wall-associated receptor kinase, C-terminal, and Legume lectin, beta chain, Mn/Ca-binding site: M0ZZ83_SOLTU, M1A4E2_SOLTU, M1AVS7_SOLTU, M1B0H6_SOLTU, M1BAN6_SOLTU, M1C5B9_SOLTU, M1CH47_SOLTU, M1CM71_SOLTU, M1CRS2_SOLTU, M1D032_SOLTU, M1D045_SOLTU, M1D0X4_SOLTU, M1DGM0_SOLTU, M1DKV7_SOLTU, M1DPR0_SOLTU
Mixed, incl. Malectin domain, and Response to cycloheximide: M1AVS7_SOLTU, M1B0H6_SOLTU, M1C5B9_SOLTU, M1D045_SOLTU, M1DGM0_SOLTU, M1DKV7_SOLTU
